Coenzyme metabolism > tetrapyrrol biosynthesis > protoporphyrin IX formation
Cardamine hirsuta, MapMan bin assignment (PLAZA 5.0)

Identifier: 7.12.4
Parent bin: Coenzyme metabolism > tetrapyrrol biosynthesis
Child terms with annotated genes: Coenzyme metabolism > tetrapyrrol biosynthesis > protoporphyrin IX formation > uroporphyrinogen III decarboxylase (2); Coenzyme metabolism > tetrapyrrol biosynthesis > protoporphyrin IX formation > coproporphyrinogen III oxidase activities (1); Coenzyme metabolism > tetrapyrrol biosynthesis > protoporphyrin IX formation > protoporphyrinogen IX oxidase (1)

Coenzyme metabolism > tetrapyrrol biosynthesis > protoporphyrin IX formation > uroporphyrinogen III decarboxylase (2):
- CARHR089870
- CARHR135610

Coenzyme metabolism > tetrapyrrol biosynthesis > protoporphyrin IX formation > coproporphyrinogen III oxidase activities (1):
- CARHR002850

Coenzyme metabolism > tetrapyrrol biosynthesis > protoporphyrin IX formation > protoporphyrinogen IX oxidase (1):
CARHR249980
